# lipid metabolism

Organism: Eucalyptus grandis
Source: MapMan bin assignment (MapMan 3, Phytozome 201)

Genes assigned to this bin (1):
- oleyl oleate

Identifier: 11.1006
Parent bin: lipid metabolism
